S-adenosyl-L-methionine biosynthesis in Desulfopila aestuarii DSM 18488

Class: Amino-acid biosynthesis. Proteins placed by automatic annotation (unreviewed entries).

Sub-pathway: S-adenosyl-L-methionine from L-methionine
Step 1 of 1: methionine adenosyltransferase (EC 2.5.1.6). Genes: metK (SAMN02745220_01365, A0A1M7Y2M7)
  L-methionine + ATP + H2O = S-adenosyl-L-methionine + phosphate + diphosphate [RHEA:21080]
